Regulon: maker-scaffold01109-augustus-gene-0.18 targets (part 3 of 33)
Species: Castanea mollissima
Database: PlantRegMap

Genes with the motif in their promoter, continued:
augustus_masked-scaffold01796-abinit-gene-0.9, augustus_masked-scaffold01797-abinit-gene-0.9, augustus_masked-scaffold01801-abinit-gene-0.0, augustus_masked-scaffold01805-abinit-gene-0.0, augustus_masked-scaffold01807-abinit-gene-0.2, augustus_masked-scaffold01808-abinit-gene-0.8, augustus_masked-scaffold01813-abinit-gene-0.0, augustus_masked-scaffold01813-abinit-gene-0.7, augustus_masked-scaffold01823-abinit-gene-0.5, augustus_masked-scaffold01826-abinit-gene-0.0, augustus_masked-scaffold01827-abinit-gene-0.5, augustus_masked-scaffold01831-abinit-gene-0.6, augustus_masked-scaffold01832-abinit-gene-0.5, augustus_masked-scaffold01833-abinit-gene-0.1, augustus_masked-scaffold01837-abinit-gene-0.5, augustus_masked-scaffold01838-abinit-gene-0.5, augustus_masked-scaffold01839-abinit-gene-0.4, augustus_masked-scaffold01840-abinit-gene-0.12, augustus_masked-scaffold01840-abinit-gene-0.7, augustus_masked-scaffold01843-abinit-gene-0.9, augustus_masked-scaffold01849-abinit-gene-0.1, augustus_masked-scaffold01849-abinit-gene-0.2, augustus_masked-scaffold01852-abinit-gene-0.5, augustus_masked-scaffold01853-abinit-gene-0.4, augustus_masked-scaffold01857-abinit-gene-0.2,
augustus_masked-scaffold01857-abinit-gene-0.5, augustus_masked-scaffold01859-abinit-gene-0.5, augustus_masked-scaffold01860-abinit-gene-0.3, augustus_masked-scaffold01861-abinit-gene-0.8, augustus_masked-scaffold01865-abinit-gene-0.2, augustus_masked-scaffold01872-abinit-gene-0.8, augustus_masked-scaffold01874-abinit-gene-0.2, augustus_masked-scaffold01874-abinit-gene-0.9, augustus_masked-scaffold01879-abinit-gene-0.1, augustus_masked-scaffold01880-abinit-gene-0.9, augustus_masked-scaffold01881-abinit-gene-0.0, augustus_masked-scaffold01881-abinit-gene-0.8, augustus_masked-scaffold01892-abinit-gene-0.14, augustus_masked-scaffold01894-abinit-gene-0.0, augustus_masked-scaffold01894-abinit-gene-0.2, augustus_masked-scaffold01895-abinit-gene-0.1, augustus_masked-scaffold01899-abinit-gene-0.2, augustus_masked-scaffold01900-abinit-gene-0.15, augustus_masked-scaffold01900-abinit-gene-0.8, augustus_masked-scaffold01901-abinit-gene-0.9, augustus_masked-scaffold01903-abinit-gene-0.7, augustus_masked-scaffold01904-abinit-gene-0.0, augustus_masked-scaffold01904-abinit-gene-0.6, augustus_masked-scaffold01905-abinit-gene-0.0, augustus_masked-scaffold01905-abinit-gene-0.2,
augustus_masked-scaffold01905-abinit-gene-0.7, augustus_masked-scaffold01911-abinit-gene-0.0, augustus_masked-scaffold01914-abinit-gene-0.3, augustus_masked-scaffold01915-abinit-gene-0.10, augustus_masked-scaffold01916-abinit-gene-0.2, augustus_masked-scaffold01919-abinit-gene-0.8, augustus_masked-scaffold01922-abinit-gene-0.6, augustus_masked-scaffold01925-abinit-gene-0.9, augustus_masked-scaffold01926-abinit-gene-0.1, augustus_masked-scaffold01930-abinit-gene-0.5, augustus_masked-scaffold01931-abinit-gene-0.0, augustus_masked-scaffold01934-abinit-gene-0.3, augustus_masked-scaffold01936-abinit-gene-0.2, augustus_masked-scaffold01945-abinit-gene-0.4, augustus_masked-scaffold01948-abinit-gene-0.0, augustus_masked-scaffold01949-abinit-gene-0.12, augustus_masked-scaffold01953-abinit-gene-0.6, augustus_masked-scaffold01953-abinit-gene-0.8, augustus_masked-scaffold01960-abinit-gene-0.3, augustus_masked-scaffold01963-abinit-gene-0.11, augustus_masked-scaffold01963-abinit-gene-0.12, augustus_masked-scaffold01964-abinit-gene-0.2, augustus_masked-scaffold01966-abinit-gene-0.15, augustus_masked-scaffold01967-abinit-gene-0.0, augustus_masked-scaffold01968-abinit-gene-0.1,
augustus_masked-scaffold01968-abinit-gene-0.4, augustus_masked-scaffold01970-abinit-gene-0.14, augustus_masked-scaffold01972-abinit-gene-0.2, augustus_masked-scaffold01974-abinit-gene-0.8, augustus_masked-scaffold01976-abinit-gene-0.13, augustus_masked-scaffold01982-abinit-gene-0.1, augustus_masked-scaffold01982-abinit-gene-0.7, augustus_masked-scaffold01984-abinit-gene-0.1, augustus_masked-scaffold01991-abinit-gene-0.2, augustus_masked-scaffold01996-abinit-gene-0.7, augustus_masked-scaffold02009-abinit-gene-0.2, augustus_masked-scaffold02014-abinit-gene-0.10, augustus_masked-scaffold02014-abinit-gene-0.4, augustus_masked-scaffold02014-abinit-gene-0.5, augustus_masked-scaffold02017-abinit-gene-0.6, augustus_masked-scaffold02020-abinit-gene-0.3, augustus_masked-scaffold02022-abinit-gene-0.7, augustus_masked-scaffold02026-abinit-gene-0.7, augustus_masked-scaffold02027-abinit-gene-0.12, augustus_masked-scaffold02028-abinit-gene-0.3, augustus_masked-scaffold02037-abinit-gene-0.3, augustus_masked-scaffold02040-abinit-gene-0.6, augustus_masked-scaffold02044-abinit-gene-0.9, augustus_masked-scaffold02045-abinit-gene-0.7, augustus_masked-scaffold02048-abinit-gene-0.0,
augustus_masked-scaffold02049-abinit-gene-0.7, augustus_masked-scaffold02053-abinit-gene-0.8, augustus_masked-scaffold02054-abinit-gene-0.10, augustus_masked-scaffold02058-abinit-gene-0.12, augustus_masked-scaffold02060-abinit-gene-0.3, augustus_masked-scaffold02066-abinit-gene-0.1, augustus_masked-scaffold02066-abinit-gene-0.5, augustus_masked-scaffold02068-abinit-gene-0.0, augustus_masked-scaffold02073-abinit-gene-0.8, augustus_masked-scaffold02074-abinit-gene-0.6, augustus_masked-scaffold02074-abinit-gene-0.7, augustus_masked-scaffold02090-abinit-gene-0.0, augustus_masked-scaffold02092-abinit-gene-0.14, augustus_masked-scaffold02094-abinit-gene-0.7, augustus_masked-scaffold02096-abinit-gene-0.5, augustus_masked-scaffold02098-abinit-gene-0.6, augustus_masked-scaffold02099-abinit-gene-0.5, augustus_masked-scaffold02101-abinit-gene-0.10, augustus_masked-scaffold02105-abinit-gene-0.7, augustus_masked-scaffold02105-abinit-gene-0.8, augustus_masked-scaffold02107-abinit-gene-0.2, augustus_masked-scaffold02108-abinit-gene-0.0, augustus_masked-scaffold02108-abinit-gene-0.3, augustus_masked-scaffold02108-abinit-gene-0.4, augustus_masked-scaffold02110-abinit-gene-0.0,
augustus_masked-scaffold02110-abinit-gene-0.1, augustus_masked-scaffold02111-abinit-gene-0.8, augustus_masked-scaffold02118-abinit-gene-0.12, augustus_masked-scaffold02119-abinit-gene-0.5, augustus_masked-scaffold02124-abinit-gene-0.2, augustus_masked-scaffold02125-abinit-gene-0.6, augustus_masked-scaffold02133-abinit-gene-0.6, augustus_masked-scaffold02135-abinit-gene-0.0, augustus_masked-scaffold02138-abinit-gene-0.5, augustus_masked-scaffold02139-abinit-gene-0.7, augustus_masked-scaffold02142-abinit-gene-0.2, augustus_masked-scaffold02143-abinit-gene-0.9, augustus_masked-scaffold02145-abinit-gene-0.8, augustus_masked-scaffold02147-abinit-gene-0.4, augustus_masked-scaffold02149-abinit-gene-0.7, augustus_masked-scaffold02151-abinit-gene-0.3, augustus_masked-scaffold02151-abinit-gene-0.4, augustus_masked-scaffold02152-abinit-gene-0.1, augustus_masked-scaffold02159-abinit-gene-0.0, augustus_masked-scaffold02163-abinit-gene-0.2, augustus_masked-scaffold02163-abinit-gene-0.3, augustus_masked-scaffold02167-abinit-gene-0.5, augustus_masked-scaffold02167-abinit-gene-0.6, augustus_masked-scaffold02171-abinit-gene-0.0, augustus_masked-scaffold02171-abinit-gene-0.1,
augustus_masked-scaffold02171-abinit-gene-0.4, augustus_masked-scaffold02175-abinit-gene-0.2, augustus_masked-scaffold02184-abinit-gene-0.5, augustus_masked-scaffold02184-abinit-gene-0.7, augustus_masked-scaffold02190-abinit-gene-0.1, augustus_masked-scaffold02190-abinit-gene-0.11, augustus_masked-scaffold02192-abinit-gene-0.2, augustus_masked-scaffold02192-abinit-gene-0.5, augustus_masked-scaffold02196-abinit-gene-0.4, augustus_masked-scaffold02196-abinit-gene-0.9, augustus_masked-scaffold02198-abinit-gene-0.2, augustus_masked-scaffold02198-abinit-gene-0.3, augustus_masked-scaffold02199-abinit-gene-0.8, augustus_masked-scaffold02201-abinit-gene-0.10, augustus_masked-scaffold02204-abinit-gene-0.10, augustus_masked-scaffold02209-abinit-gene-0.0, augustus_masked-scaffold02212-abinit-gene-0.7, augustus_masked-scaffold02217-abinit-gene-0.0, augustus_masked-scaffold02217-abinit-gene-0.2, augustus_masked-scaffold02218-abinit-gene-0.1, augustus_masked-scaffold02224-abinit-gene-0.0, augustus_masked-scaffold02224-abinit-gene-0.3, augustus_masked-scaffold02228-abinit-gene-0.11, augustus_masked-scaffold02229-abinit-gene-0.0, augustus_masked-scaffold02231-abinit-gene-0.9,
augustus_masked-scaffold02233-abinit-gene-0.2, augustus_masked-scaffold02233-abinit-gene-0.5, augustus_masked-scaffold02242-abinit-gene-0.4, augustus_masked-scaffold02244-abinit-gene-0.3, augustus_masked-scaffold02246-abinit-gene-0.6, augustus_masked-scaffold02246-abinit-gene-0.8, augustus_masked-scaffold02253-abinit-gene-0.3, augustus_masked-scaffold02255-abinit-gene-0.0, augustus_masked-scaffold02258-abinit-gene-0.11, augustus_masked-scaffold02259-abinit-gene-0.4, augustus_masked-scaffold02260-abinit-gene-0.6, augustus_masked-scaffold02263-abinit-gene-0.2, augustus_masked-scaffold02268-abinit-gene-0.4, augustus_masked-scaffold02269-abinit-gene-0.1, augustus_masked-scaffold02272-abinit-gene-0.2, augustus_masked-scaffold02272-abinit-gene-0.5, augustus_masked-scaffold02273-abinit-gene-0.7, augustus_masked-scaffold02276-abinit-gene-0.3, augustus_masked-scaffold02278-abinit-gene-0.9, augustus_masked-scaffold02279-abinit-gene-0.1, augustus_masked-scaffold02288-abinit-gene-0.9, augustus_masked-scaffold02291-abinit-gene-0.0, augustus_masked-scaffold02291-abinit-gene-0.2, augustus_masked-scaffold02293-abinit-gene-0.0, augustus_masked-scaffold02293-abinit-gene-0.7,
augustus_masked-scaffold02293-abinit-gene-0.9, augustus_masked-scaffold02297-abinit-gene-0.2, augustus_masked-scaffold02298-abinit-gene-0.0, augustus_masked-scaffold02300-abinit-gene-0.1, augustus_masked-scaffold02300-abinit-gene-0.11, augustus_masked-scaffold02302-abinit-gene-0.10, augustus_masked-scaffold02306-abinit-gene-0.10, augustus_masked-scaffold02309-abinit-gene-0.12, augustus_masked-scaffold02311-abinit-gene-0.10, augustus_masked-scaffold02314-abinit-gene-0.3, augustus_masked-scaffold02315-abinit-gene-0.4, augustus_masked-scaffold02320-abinit-gene-0.3, augustus_masked-scaffold02326-abinit-gene-0.0, augustus_masked-scaffold02329-abinit-gene-0.0, augustus_masked-scaffold02334-abinit-gene-0.1, augustus_masked-scaffold02335-abinit-gene-0.1, augustus_masked-scaffold02336-abinit-gene-0.2, augustus_masked-scaffold02337-abinit-gene-0.5, augustus_masked-scaffold02344-abinit-gene-0.5, augustus_masked-scaffold02345-abinit-gene-0.2, augustus_masked-scaffold02346-abinit-gene-0.0, augustus_masked-scaffold02350-abinit-gene-0.1, augustus_masked-scaffold02353-abinit-gene-0.6, augustus_masked-scaffold02356-abinit-gene-0.4, augustus_masked-scaffold02357-abinit-gene-0.10,
augustus_masked-scaffold02358-abinit-gene-0.5, augustus_masked-scaffold02362-abinit-gene-0.3, augustus_masked-scaffold02364-abinit-gene-0.0, augustus_masked-scaffold02371-abinit-gene-0.0, augustus_masked-scaffold02371-abinit-gene-0.3, augustus_masked-scaffold02374-abinit-gene-0.5, augustus_masked-scaffold02375-abinit-gene-0.4, augustus_masked-scaffold02375-abinit-gene-0.9, augustus_masked-scaffold02378-abinit-gene-0.4, augustus_masked-scaffold02381-abinit-gene-0.3, augustus_masked-scaffold02391-abinit-gene-0.11, augustus_masked-scaffold02392-abinit-gene-0.0, augustus_masked-scaffold02392-abinit-gene-0.1, augustus_masked-scaffold02392-abinit-gene-0.3, augustus_masked-scaffold02395-abinit-gene-0.1, augustus_masked-scaffold02401-abinit-gene-0.0, augustus_masked-scaffold02401-abinit-gene-0.1, augustus_masked-scaffold02401-abinit-gene-0.3, augustus_masked-scaffold02406-abinit-gene-0.9, augustus_masked-scaffold02412-abinit-gene-0.2, augustus_masked-scaffold02412-abinit-gene-0.5, augustus_masked-scaffold02412-abinit-gene-0.7, augustus_masked-scaffold02412-abinit-gene-0.8, augustus_masked-scaffold02414-abinit-gene-0.0, augustus_masked-scaffold02416-abinit-gene-0.10,
augustus_masked-scaffold02416-abinit-gene-0.6, augustus_masked-scaffold02417-abinit-gene-0.6, augustus_masked-scaffold02418-abinit-gene-0.5, augustus_masked-scaffold02422-abinit-gene-0.1, augustus_masked-scaffold02422-abinit-gene-0.5, augustus_masked-scaffold02422-abinit-gene-0.7, augustus_masked-scaffold02423-abinit-gene-0.3, augustus_masked-scaffold02423-abinit-gene-0.4, augustus_masked-scaffold02426-abinit-gene-0.7, augustus_masked-scaffold02427-abinit-gene-0.12, augustus_masked-scaffold02427-abinit-gene-0.13, augustus_masked-scaffold02429-abinit-gene-0.10, augustus_masked-scaffold02431-abinit-gene-0.5, augustus_masked-scaffold02443-abinit-gene-0.5, augustus_masked-scaffold02445-abinit-gene-0.1, augustus_masked-scaffold02452-abinit-gene-0.0, augustus_masked-scaffold02457-abinit-gene-0.6, augustus_masked-scaffold02459-abinit-gene-0.7, augustus_masked-scaffold02461-abinit-gene-0.0, augustus_masked-scaffold02463-abinit-gene-0.2, augustus_masked-scaffold02463-abinit-gene-0.3, augustus_masked-scaffold02466-abinit-gene-0.2, augustus_masked-scaffold02466-abinit-gene-0.7, augustus_masked-scaffold02467-abinit-gene-0.3, augustus_masked-scaffold02468-abinit-gene-0.3,
augustus_masked-scaffold02472-abinit-gene-0.7, augustus_masked-scaffold02473-abinit-gene-0.2, augustus_masked-scaffold02479-abinit-gene-0.10, augustus_masked-scaffold02480-abinit-gene-0.3, augustus_masked-scaffold02481-abinit-gene-0.6, augustus_masked-scaffold02485-abinit-gene-0.7, augustus_masked-scaffold02488-abinit-gene-0.12, augustus_masked-scaffold02490-abinit-gene-0.7, augustus_masked-scaffold02493-abinit-gene-0.14, augustus_masked-scaffold02499-abinit-gene-0.0, augustus_masked-scaffold02499-abinit-gene-0.12, augustus_masked-scaffold02500-abinit-gene-0.4, augustus_masked-scaffold02503-abinit-gene-0.3, augustus_masked-scaffold02507-abinit-gene-0.5, augustus_masked-scaffold02510-abinit-gene-0.5, augustus_masked-scaffold02512-abinit-gene-0.8, augustus_masked-scaffold02513-abinit-gene-0.2, augustus_masked-scaffold02514-abinit-gene-0.1, augustus_masked-scaffold02514-abinit-gene-0.3, augustus_masked-scaffold02520-abinit-gene-0.4, augustus_masked-scaffold02525-abinit-gene-0.3, augustus_masked-scaffold02527-abinit-gene-0.2, augustus_masked-scaffold02528-abinit-gene-0.12, augustus_masked-scaffold02530-abinit-gene-0.4, augustus_masked-scaffold02531-abinit-gene-0.4,
augustus_masked-scaffold02532-abinit-gene-0.4, augustus_masked-scaffold02533-abinit-gene-0.7, augustus_masked-scaffold02541-abinit-gene-0.6, augustus_masked-scaffold02543-abinit-gene-0.0, augustus_masked-scaffold02543-abinit-gene-0.6, augustus_masked-scaffold02544-abinit-gene-0.0, augustus_masked-scaffold02550-abinit-gene-0.7, augustus_masked-scaffold02558-abinit-gene-0.5, augustus_masked-scaffold02560-abinit-gene-0.0, augustus_masked-scaffold02561-abinit-gene-0.5, augustus_masked-scaffold02562-abinit-gene-0.1, augustus_masked-scaffold02562-abinit-gene-0.2, augustus_masked-scaffold02562-abinit-gene-0.3, augustus_masked-scaffold02563-abinit-gene-0.4, augustus_masked-scaffold02564-abinit-gene-0.1, augustus_masked-scaffold02568-abinit-gene-0.3, augustus_masked-scaffold02569-abinit-gene-0.1, augustus_masked-scaffold02569-abinit-gene-0.5, augustus_masked-scaffold02570-abinit-gene-0.6, augustus_masked-scaffold02571-abinit-gene-0.1, augustus_masked-scaffold02573-abinit-gene-0.3, augustus_masked-scaffold02573-abinit-gene-0.8, augustus_masked-scaffold02574-abinit-gene-0.4, augustus_masked-scaffold02580-abinit-gene-0.9, augustus_masked-scaffold02582-abinit-gene-0.8,
augustus_masked-scaffold02584-abinit-gene-0.6, augustus_masked-scaffold02586-abinit-gene-0.8, augustus_masked-scaffold02588-abinit-gene-0.3, augustus_masked-scaffold02590-abinit-gene-0.0, augustus_masked-scaffold02592-abinit-gene-0.4, augustus_masked-scaffold02599-abinit-gene-0.0, augustus_masked-scaffold02601-abinit-gene-0.1, augustus_masked-scaffold02601-abinit-gene-0.2, augustus_masked-scaffold02605-abinit-gene-0.0, augustus_masked-scaffold02606-abinit-gene-0.3, augustus_masked-scaffold02607-abinit-gene-0.0, augustus_masked-scaffold02611-abinit-gene-0.0, augustus_masked-scaffold02611-abinit-gene-0.5, augustus_masked-scaffold02615-abinit-gene-0.9, augustus_masked-scaffold02618-abinit-gene-0.11, augustus_masked-scaffold02619-abinit-gene-0.7, augustus_masked-scaffold02620-abinit-gene-0.1, augustus_masked-scaffold02633-abinit-gene-0.0, augustus_masked-scaffold02633-abinit-gene-0.4, augustus_masked-scaffold02633-abinit-gene-0.5, augustus_masked-scaffold02635-abinit-gene-0.0, augustus_masked-scaffold02635-abinit-gene-0.4, augustus_masked-scaffold02636-abinit-gene-0.17, augustus_masked-scaffold02643-abinit-gene-0.1, augustus_masked-scaffold02643-abinit-gene-0.2,
augustus_masked-scaffold02647-abinit-gene-0.0, augustus_masked-scaffold02648-abinit-gene-0.1, augustus_masked-scaffold02657-abinit-gene-0.5, augustus_masked-scaffold02657-abinit-gene-0.6, augustus_masked-scaffold02659-abinit-gene-0.7, augustus_masked-scaffold02662-abinit-gene-0.3, augustus_masked-scaffold02663-abinit-gene-0.4, augustus_masked-scaffold02665-abinit-gene-0.2, augustus_masked-scaffold02667-abinit-gene-0.3, augustus_masked-scaffold02669-abinit-gene-0.0, augustus_masked-scaffold02670-abinit-gene-0.0, augustus_masked-scaffold02675-abinit-gene-0.0, augustus_masked-scaffold02681-abinit-gene-0.6, augustus_masked-scaffold02682-abinit-gene-0.7, augustus_masked-scaffold02686-abinit-gene-0.6, augustus_masked-scaffold02688-abinit-gene-0.2, augustus_masked-scaffold02688-abinit-gene-0.7, augustus_masked-scaffold02691-abinit-gene-0.7, augustus_masked-scaffold02692-abinit-gene-0.7, augustus_masked-scaffold02694-abinit-gene-0.6, augustus_masked-scaffold02701-abinit-gene-0.2, augustus_masked-scaffold02702-abinit-gene-0.4, augustus_masked-scaffold02705-abinit-gene-0.1, augustus_masked-scaffold02705-abinit-gene-0.5, augustus_masked-scaffold02714-abinit-gene-0.8,
augustus_masked-scaffold02715-abinit-gene-0.3, augustus_masked-scaffold02717-abinit-gene-0.2, augustus_masked-scaffold02717-abinit-gene-0.4, augustus_masked-scaffold02717-abinit-gene-0.5, augustus_masked-scaffold02721-abinit-gene-0.11, augustus_masked-scaffold02724-abinit-gene-0.0, augustus_masked-scaffold02725-abinit-gene-0.7, augustus_masked-scaffold02728-abinit-gene-0.7, augustus_masked-scaffold02728-abinit-gene-0.8, augustus_masked-scaffold02729-abinit-gene-0.1, augustus_masked-scaffold02729-abinit-gene-0.2, augustus_masked-scaffold02729-abinit-gene-0.4, augustus_masked-scaffold02730-abinit-gene-0.6, augustus_masked-scaffold02731-abinit-gene-0.0, augustus_masked-scaffold02731-abinit-gene-0.2, augustus_masked-scaffold02734-abinit-gene-0.0, augustus_masked-scaffold02734-abinit-gene-0.2, augustus_masked-scaffold02737-abinit-gene-0.5, augustus_masked-scaffold02741-abinit-gene-0.8, augustus_masked-scaffold02747-abinit-gene-0.0, augustus_masked-scaffold02749-abinit-gene-0.3, augustus_masked-scaffold02749-abinit-gene-0.4, augustus_masked-scaffold02749-abinit-gene-0.6, augustus_masked-scaffold02753-abinit-gene-0.2, augustus_masked-scaffold02758-abinit-gene-0.2,
augustus_masked-scaffold02758-abinit-gene-0.3, augustus_masked-scaffold02763-abinit-gene-0.0, augustus_masked-scaffold02768-abinit-gene-0.6, augustus_masked-scaffold02769-abinit-gene-0.1, augustus_masked-scaffold02769-abinit-gene-0.7, augustus_masked-scaffold02770-abinit-gene-0.1, augustus_masked-scaffold02770-abinit-gene-0.2, augustus_masked-scaffold02774-abinit-gene-0.8, augustus_masked-scaffold02781-abinit-gene-0.0, augustus_masked-scaffold02786-abinit-gene-0.4, augustus_masked-scaffold02788-abinit-gene-0.3, augustus_masked-scaffold02789-abinit-gene-0.0, augustus_masked-scaffold02789-abinit-gene-0.3, augustus_masked-scaffold02790-abinit-gene-0.8, augustus_masked-scaffold02792-abinit-gene-0.3, augustus_masked-scaffold02792-abinit-gene-0.6, augustus_masked-scaffold02806-abinit-gene-0.2, augustus_masked-scaffold02813-abinit-gene-0.2, augustus_masked-scaffold02816-abinit-gene-0.3, augustus_masked-scaffold02821-abinit-gene-0.9, augustus_masked-scaffold02823-abinit-gene-0.3, augustus_masked-scaffold02834-abinit-gene-0.5, augustus_masked-scaffold02835-abinit-gene-0.7, augustus_masked-scaffold02836-abinit-gene-0.4, augustus_masked-scaffold02837-abinit-gene-0.0,
augustus_masked-scaffold02840-abinit-gene-0.0, augustus_masked-scaffold02846-abinit-gene-0.2, augustus_masked-scaffold02849-abinit-gene-0.1, augustus_masked-scaffold02853-abinit-gene-0.0, augustus_masked-scaffold02853-abinit-gene-0.1, augustus_masked-scaffold02855-abinit-gene-0.1, augustus_masked-scaffold02857-abinit-gene-0.2, augustus_masked-scaffold02858-abinit-gene-0.1, augustus_masked-scaffold02865-abinit-gene-0.0, augustus_masked-scaffold02865-abinit-gene-0.10, augustus_masked-scaffold02865-abinit-gene-0.6, augustus_masked-scaffold02866-abinit-gene-0.4, augustus_masked-scaffold02867-abinit-gene-0.1, augustus_masked-scaffold02873-abinit-gene-0.2, augustus_masked-scaffold02876-abinit-gene-0.2, augustus_masked-scaffold02878-abinit-gene-0.7, augustus_masked-scaffold02887-abinit-gene-0.1, augustus_masked-scaffold02887-abinit-gene-0.5, augustus_masked-scaffold02887-abinit-gene-0.6, augustus_masked-scaffold02889-abinit-gene-0.3, augustus_masked-scaffold02891-abinit-gene-0.13, augustus_masked-scaffold02892-abinit-gene-0.5, augustus_masked-scaffold02893-abinit-gene-0.14, augustus_masked-scaffold02895-abinit-gene-0.2, augustus_masked-scaffold02895-abinit-gene-0.5,
augustus_masked-scaffold02902-abinit-gene-0.9, augustus_masked-scaffold02904-abinit-gene-0.0, augustus_masked-scaffold02907-abinit-gene-0.6, augustus_masked-scaffold02907-abinit-gene-0.9, augustus_masked-scaffold02910-abinit-gene-0.0, augustus_masked-scaffold02916-abinit-gene-0.10, augustus_masked-scaffold02919-abinit-gene-0.0, augustus_masked-scaffold02919-abinit-gene-0.1, augustus_masked-scaffold02923-abinit-gene-0.10, augustus_masked-scaffold02924-abinit-gene-0.6, augustus_masked-scaffold02936-abinit-gene-0.6, augustus_masked-scaffold02939-abinit-gene-0.1, augustus_masked-scaffold02940-abinit-gene-0.7, augustus_masked-scaffold02941-abinit-gene-0.7, augustus_masked-scaffold02942-abinit-gene-0.3, augustus_masked-scaffold02946-abinit-gene-0.1, augustus_masked-scaffold02946-abinit-gene-0.6, augustus_masked-scaffold02949-abinit-gene-0.4, augustus_masked-scaffold02957-abinit-gene-0.7, augustus_masked-scaffold02960-abinit-gene-0.1, augustus_masked-scaffold02963-abinit-gene-0.7, augustus_masked-scaffold02964-abinit-gene-0.3, augustus_masked-scaffold02965-abinit-gene-0.4, augustus_masked-scaffold02973-abinit-gene-0.5, augustus_masked-scaffold02980-abinit-gene-0.4,
augustus_masked-scaffold02990-abinit-gene-0.3, augustus_masked-scaffold02994-abinit-gene-0.4, augustus_masked-scaffold02995-abinit-gene-0.0, augustus_masked-scaffold02995-abinit-gene-0.4, augustus_masked-scaffold02998-abinit-gene-0.6, augustus_masked-scaffold02999-abinit-gene-0.7, augustus_masked-scaffold03007-abinit-gene-0.8, augustus_masked-scaffold03009-abinit-gene-0.1, augustus_masked-scaffold03010-abinit-gene-0.0, augustus_masked-scaffold03011-abinit-gene-0.2, augustus_masked-scaffold03012-abinit-gene-0.3, augustus_masked-scaffold03012-abinit-gene-0.4, augustus_masked-scaffold03013-abinit-gene-0.4, augustus_masked-scaffold03014-abinit-gene-0.0, augustus_masked-scaffold03018-abinit-gene-0.12, augustus_masked-scaffold03030-abinit-gene-0.0, augustus_masked-scaffold03033-abinit-gene-0.1, augustus_masked-scaffold03035-abinit-gene-0.1, augustus_masked-scaffold03038-abinit-gene-0.1, augustus_masked-scaffold03049-abinit-gene-0.5, augustus_masked-scaffold03052-abinit-gene-0.2, augustus_masked-scaffold03067-abinit-gene-0.11, augustus_masked-scaffold03069-abinit-gene-0.2, augustus_masked-scaffold03074-abinit-gene-0.4, augustus_masked-scaffold03077-abinit-gene-0.2,
augustus_masked-scaffold03078-abinit-gene-0.0, augustus_masked-scaffold03083-abinit-gene-0.13, augustus_masked-scaffold03091-abinit-gene-0.8, augustus_masked-scaffold03093-abinit-gene-0.2, augustus_masked-scaffold03095-abinit-gene-0.1, augustus_masked-scaffold03099-abinit-gene-0.6, augustus_masked-scaffold03101-abinit-gene-0.2, augustus_masked-scaffold03101-abinit-gene-0.7, augustus_masked-scaffold03103-abinit-gene-0.3, augustus_masked-scaffold03111-abinit-gene-0.4, augustus_masked-scaffold03112-abinit-gene-0.0, augustus_masked-scaffold03115-abinit-gene-0.1, augustus_masked-scaffold03115-abinit-gene-0.4, augustus_masked-scaffold03121-abinit-gene-0.0, augustus_masked-scaffold03122-abinit-gene-0.8, augustus_masked-scaffold03126-abinit-gene-0.8, augustus_masked-scaffold03127-abinit-gene-0.1, augustus_masked-scaffold03127-abinit-gene-0.5, augustus_masked-scaffold03128-abinit-gene-0.4, augustus_masked-scaffold03130-abinit-gene-0.0, augustus_masked-scaffold03132-abinit-gene-0.6, augustus_masked-scaffold03139-abinit-gene-0.0, augustus_masked-scaffold03145-abinit-gene-0.3, augustus_masked-scaffold03146-abinit-gene-0.2, augustus_masked-scaffold03149-abinit-gene-0.0,
augustus_masked-scaffold03151-abinit-gene-0.0, augustus_masked-scaffold03152-abinit-gene-0.1, augustus_masked-scaffold03157-abinit-gene-0.1, augustus_masked-scaffold03161-abinit-gene-0.0, augustus_masked-scaffold03163-abinit-gene-0.1, augustus_masked-scaffold03164-abinit-gene-0.2, augustus_masked-scaffold03164-abinit-gene-0.5, augustus_masked-scaffold03173-abinit-gene-0.6, augustus_masked-scaffold03181-abinit-gene-0.7, augustus_masked-scaffold03182-abinit-gene-0.0, augustus_masked-scaffold03190-abinit-gene-0.1, augustus_masked-scaffold03192-abinit-gene-0.8, augustus_masked-scaffold03193-abinit-gene-0.4, augustus_masked-scaffold03196-abinit-gene-0.1, augustus_masked-scaffold03197-abinit-gene-0.3, augustus_masked-scaffold03197-abinit-gene-0.8, augustus_masked-scaffold03198-abinit-gene-0.4, augustus_masked-scaffold03202-abinit-gene-0.1, augustus_masked-scaffold03202-abinit-gene-0.8, augustus_masked-scaffold03207-abinit-gene-0.8, augustus_masked-scaffold03214-abinit-gene-0.4, augustus_masked-scaffold03214-abinit-gene-0.7, augustus_masked-scaffold03216-abinit-gene-0.2, augustus_masked-scaffold03219-abinit-gene-0.0, augustus_masked-scaffold03220-abinit-gene-0.7
